Lipopolysaccharide Biosynthesis / Recycling in Photorhabdus temperata subsp thracensis DSM 15199
Subsystem of EMBL GEMs Photorhabdus temperata subsp thracensis DSM 15199, a genome-scale metabolic model of Photorhabdus temperata subsp thracensis DSM 15199. It holds 59 reactions and 47 genes.
The model file names no subsystems; reactions are grouped by the subsystem or pathway that their identifiers have in BiGG, VMH, KEGG or MetaCyc, so a group may be only a fragment of its pathway.

- Undecaprenyl-diphospho N-acetylglucosamine-N-acetylmannosaminuronate-N-acetamido-4,6-dideoxy-D-galactose [cytosol] → Undecaprenyl-diphospho N-acetylglucosamine-N-acetylmannosaminuronate-N-acetamido-4,6-dideoxy-D-galactose [periplasm]. Enterobacterial common antigen transferase (flippase, cytoplasm to periplasm), encoded by WP_046974367.1.
- 2 Undecaprenyl-diphospho N-acetylglucosamine-N-acetylmannosaminuronate-N-acetamido-4,6-dideoxy-D-galactose → (enterobacterial common antigen)x2 undecaprenyl-diphosphate + H+ + Undecaprenyl diphosphate in the periplasm. Enterobacterial common antigen polymerase (periplasm), encoded by WP_046974365.1 and WP_046974374.1.
- (enterobacterial common antigen)x2 undecaprenyl-diphosphate + Undecaprenyl-diphospho N-acetylglucosamine-N-acetylmannosaminuronate-N-acetamido-4,6-dideoxy-D-galactose → (enterobacterial common antigen)x3 undecaprenyl-diphosphate + H+ + Undecaprenyl diphosphate in the periplasm. Enterobacterial common antigen polymerase (periplasm), encoded by WP_046974365.1 and WP_046974374.1.
- (enterobacterial common antigen)x3 undecaprenyl-diphosphate + Undecaprenyl-diphospho N-acetylglucosamine-N-acetylmannosaminuronate-N-acetamido-4,6-dideoxy-D-galactose → (enterobacterial common antigen)x4 undecaprenyl-diphosphate + H+ + Undecaprenyl diphosphate in the periplasm. Enterobacterial common antigen polymerase (periplasm), encoded by WP_046974365.1 and WP_046974374.1.
- Core oligosaccharide lipid A + (enterobacterial common antigen)x4 undecaprenyl-diphosphate → (enterobacterial common antigen)x4 core oligosaccharide lipid A + H+ + Undecaprenyl diphosphate in the periplasm. Enterobacterial common antigen (x4) O-antigen ligase (periplasm), no gene assigned.
- ATP [cytosol] + H2O [cytosol] + (enterobacterial common antigen)x4 core oligosaccharide lipid A [periplasm] → ADP [cytosol] + H+ [cytosol] + Phosphate [cytosol] + (enterobacterial common antigen)x4 core oligosaccharide lipid A [extracellular space]. Enterobacterial common antigen (x4) core oligosaccharide lipid A transport via ABC system (periplasm to extracellular), encoded by WP_046974921.1 and WP_046974922.1 and WP_046975284.1 and WP_046975285.1 and WP_046975286.1.
- ATP [cytosol] + H2O [cytosol] + KDO(2)-lipid IV(A) [periplasm] → ADP [cytosol] + H+ [cytosol] + Phosphate [cytosol] + KDO(2)-lipid IV(A) [extracellular space]. KDO(2)-lipid IV A transport via ABC system (periplasm to extracellular), encoded by WP_046974921.1 and WP_046974922.1 and WP_046975284.1 and WP_046975285.1 and WP_046975286.1.
- D-Arabinose 5-phosphate + H2O + Phosphoenolpyruvate → 3-Deoxy-D-manno-octulosonate 8-phosphate + Phosphate in the cytosol. 3-deoxy -D-manno-octulosonic -acid 8-phosphate synthase (EC 2.5.1.55), encoded by WP_046976370.1.
- H2O + 3-Deoxy-D-manno-octulosonate 8-phosphate → 3-Deoxy-D-manno-2-octulosonate + Phosphate in the cytosol. 3-deoxy-manno-octulosonate-8-phosphatase (EC 3.1.3.45), encoded by kdsC [WP_021323566_1].
- CTP + 3-Deoxy-D-manno-2-octulosonate → CMP-3-deoxy-D-manno-octulosonate + Diphosphate in the cytosol. 3-deoxy-manno-octulosonate cytidylyltransferase (EC 2.7.7.38), encoded by WP_046975678.1.
- CMP-3-deoxy-D-manno-octulosonate + 2,3,2'3'-Tetrakis(beta-hydroxymyristoyl)-D-glucosaminyl-1,6-beta-D-glucosamine 1,4'-bisphosphate → CMP + H+ + KDO-lipid IV(A) in the cytosol. 3-deoxy-D-manno-octulosonic acid transferase (EC 2.4.99.12), encoded by waaA [WP_021324103_1].
- CMP-3-deoxy-D-manno-octulosonate + KDO-lipid IV(A) → CMP + H+ + KDO(2)-lipid IV(A) in the cytosol. 3-deoxy-D-manno-octulosonic acid transferase (EC 2.4.99.13), encoded by waaA [WP_021324103_1].
- Dodecanoyl-ACP (n-C12:0ACP) + KDO(2)-lipid IV(A) → Acyl carrier protein + KDO(2)-lipid IV(A) with laurate in the cytosol. Endotoxin Synthesis (lauroyl transferase) (EC 2.3.1.241), encoded by WP_046976554.1.
- (R)-3-Hydroxytetradecanoyl-[acyl-carrier protein] + UDP-N-acetyl-D-glucosamine ⇌ Acyl carrier protein + UDP-3-O-(3-hydroxytetradecanoyl)-N-acetylglucosamine in the cytosol. UDP-N-acetylglucosamine acyltransferase (EC 2.3.1.129), encoded by WP_046974072.1 or (acpP [WP_011147052_1] and WP_046974072.1).
- H2O + UDP-3-O-(3-hydroxytetradecanoyl)-N-acetylglucosamine → Acetate + UDP-3-O-(3-hydroxytetradecanoyl)-D-glucosamine in the cytosol. UDP-3-O-acetylglucosamine deacetylase (EC 3.5.1.108), encoded by lpxC [WP_036839045_1].
- (R)-3-Hydroxytetradecanoyl-[acyl-carrier protein] + UDP-3-O-(3-hydroxytetradecanoyl)-D-glucosamine → Acyl carrier protein + H+ + UDP-2,3-bis(3-hydroxytetradecanoyl)glucosamine in the cytosol. UDP-3-O-(3-hydroxymyristoyl)glucosamine acyltransferase (EC 2.3.1.191), encoded by WP_046974073.1.
- 2,3-Bis(3-hydroxytetradecanoyl)-beta-D-glucosaminyl 1-phosphate + UDP-2,3-bis(3-hydroxytetradecanoyl)glucosamine → H+ + Lipid A Disaccharide + UDP in the cytosol. Lipid A disaccaride synthase (EC 2.4.1.182), encoded by WP_046974071.1.
- ATP + Lipid A Disaccharide → ADP + H+ + 2,3,2'3'-Tetrakis(beta-hydroxymyristoyl)-D-glucosaminyl-1,6-beta-D-glucosamine 1,4'-bisphosphate in the cytosol. Tetraacyldisaccharide 4'kinase (EC 2.7.1.130), encoded by WP_046975676.1.
- H2O + UDP-2,3-bis(3-hydroxytetradecanoyl)glucosamine → 2 H+ + 2,3-Bis(3-hydroxytetradecanoyl)-beta-D-glucosaminyl 1-phosphate + UMP in the cytosol. UDP-sugar hydrolase (EC 3.6.1.54), encoded by WP_046973882.1 or WP_046973896.1.
- KDO(2)-lipid IV(A) with laurate + Myristoyl-ACP (n-C14:0ACP) → Acyl carrier protein + KDO(2)-lipid (A) in the cytosol. Endotoxin Synthesis (myristoyl transferase) (EC 2.3.1.243), encoded by WP_046976333.1.
- ADP-L-glycero-D-manno-heptose + KDO(2)-lipid (A) → ADP + H+ + Heptosyl-kdo2-lipidA in the cytosol. Heptosyltransferase I (LPS core synthesis) (EC 2.4), encoded by WP_046974535.1.
- ADP-L-glycero-D-manno-heptose + Heptosyl-kdo2-lipidA → ADP + H+ + Heptosyl-heptosyl-kdo2-lipidA in the cytosol. Heptosyltransferase II (LPS core synthesis) (EC 2), encoded by WP_046974534.1.
- ATP + Heptosyl-heptosyl-kdo2-lipidA → ADP + H+ + Phospho-heptosyl-heptosyl-kdo2-lipidA in the cytosol. LPS heptose kinase I (LPS core synthesis), no gene assigned.
- ADP-L-glycero-D-manno-heptose + Phospho-heptosyl-heptosyl-kdo2-lipidA → ADP + H+ + Heptosyl-phospho-heptosyl-heptosyl-kdo2-lipidA in the cytosol. Heptosyltransferase III (LPS core synthesis), encoded by WP_046974541.1.
- ATP + Heptosyl-phospho-heptosyl-heptosyl-kdo2-lipidA → ADP + H+ + Phospho-heptosyl-phospho-heptosyl-heptosyl-kdo2-lipidA in the cytosol. LPS heptose kinase II (LPS core synthesis), no gene assigned.
- CMP-3-deoxy-D-manno-octulosonate + Phospho-heptosyl-phospho-heptosyl-heptosyl-kdo2-lipidA → CMP + H+ + Kdo-phospho-heptosyl-phospho-heptosyl-heptosyl-kdo2-lipidA in the cytosol. 3-deoxy-D-manno-octulosonic acid transferase III (LPS core biosynthesis), no gene assigned.
- DTDP-L-rhamnose + Kdo-phospho-heptosyl-phospho-heptosyl-heptosyl-kdo2-lipidA → DTDP + H+ + Inner core oligosaccharide lipid A (E coli) in the cytosol. Rhamnosyltransferase I (LPS core biosynthesis), no gene assigned.
- Inner core oligosaccharide lipid A (E coli) + UDPglucose → Glucosyl-inner core oligosaccharide lipid A + H+ + UDP in the cytosol. Glucosyltransferase I (LPS core synthesis), encoded by WP_046974540.1.
- Glucosyl-inner core oligosaccharide lipid A + UDPglucose → Galactosyl-glucosyl-inner core oligosaccharide lipid A + H+ + UDP in the cytosol. Galactosyltransferase I (LPS core synthesis), encoded by WP_046974267.1.
- Galactosyl-glucosyl-inner core oligosaccharide lipid A + UDPglucose → Glucosyl-galactosyl-glucosyl-inner core oligosaccharide lipid A + H+ + UDP in the cytosol. Glucosyltransferase II (LPS core synthesis), no gene assigned.
- Glucosyl-galactosyl-glucosyl-inner core oligosaccharide lipid A + UDPglucose → Glucosyl-glucosyl-galactosyl-glucosyl-inner core oligosaccharide lipid A + H+ + UDP in the cytosol. Glucosyltransferase III (LPS core synthesis), no gene assigned.
- ADP-L-glycero-D-manno-heptose + Glucosyl-glucosyl-galactosyl-glucosyl-inner core oligosaccharide lipid A → ADP + Core oligosaccharide lipid A + H+ in the cytosol. Heptosyltransferase IV (LPS core synthesis) (EC 2.4.1.56), no gene assigned.
- ATP [cytosol] + Core oligosaccharide lipid A [cytosol] + H2O [cytosol] → ADP [cytosol] + H+ [cytosol] + Phosphate [cytosol] + Core oligosaccharide lipid A [periplasm]. Core oligosaccharide lipid A transport via ABC system (periplasm), encoded by WP_046975675.1.
- ATP [cytosol] + H2O [cytosol] + Core oligosaccharide lipid A [periplasm] → ADP [cytosol] + H+ [cytosol] + Phosphate [cytosol] + Core oligosaccharide lipid A [extracellular space]. Core oligosaccharide lipid A transport via ABC system (periplasm to extracellular), encoded by WP_046974921.1 and WP_046974922.1 and WP_046975284.1 and WP_046975285.1 and WP_046975286.1.
- Core oligosaccharide lipid A + H+ + Hexadecanoate (n-C16:0) → H2O + Hepta-acylated core oligosaccharide lipid A (E. coli) in the extracellular space. Core oligosaccharide lipid A:hexadecanoate transferase (n-C16:0) (extracellular membrane), encoded by WP_046975881.1.
- Core oligosaccharide lipid A + Undecaprenyl phosphate-4-amino-4-deoxy-L-arabinose → 4-Amino-4-deoxy-L-arabinose modified core oligosaccharide lipid A + Undecaprenyl phosphate in the periplasm. 4-amino-4-deoxy-L-arabinotransferase (LPS lipid A modification, periplasmic face of membrane)), encoded by WP_046976004.1.
- ATP [cytosol] + H2O [cytosol] + 4-Amino-4-deoxy-L-arabinose modified core oligosaccharide lipid A [periplasm] → ADP [cytosol] + H+ [cytosol] + Phosphate [cytosol] + 4-Amino-4-deoxy-L-arabinose modified core oligosaccharide lipid A [extracellular space]. Arabinose modified core oligosaccharide lipid A transport via ABC system (periplasm to extracellular), encoded by WP_046974921.1 and WP_046974922.1 and WP_046975284.1 and WP_046975285.1 and WP_046975286.1.
- Undecaprenyl phosphate [periplasm] → Undecaprenyl phosphate [cytosol]. Undecaprenyl phosphate transport (cytoplasm to periplasm), no gene assigned.
- Undecaprenyl phosphate + Uridine 5''-diphospho-{beta}-4-deoxy-4-formamido-L-arabinose → Undecaprenyl phosphate-4-amino-4-formyl-L-arabinose + UDP in the cytosol. Undecaprenyl phosphate-L-Ara4FN transferase, encoded by WP_046976001.1.
- H2O + Undecaprenyl phosphate-4-amino-4-formyl-L-arabinose → Formate + Undecaprenyl phosphate-4-amino-4-deoxy-L-arabinose in the cytosol. Undecaprenyl phosphate-L-Ara4FN formylase, encoded by WP_046976003.1.
- Undecaprenyl phosphate-4-amino-4-deoxy-L-arabinose [cytosol] → Undecaprenyl phosphate-4-amino-4-deoxy-L-arabinose [periplasm]. Transport (cytoplasm to periplasm), encoded by WP_046976005.1 and WP_046976006.1.
- ATP [cytosol] + H2O [cytosol] + KDO(2)-lipid (A) [cytosol] → ADP [cytosol] + H+ [cytosol] + Phosphate [cytosol] + KDO(2)-lipid (A) [periplasm]. Lipid A transport via ABC system (periplasm), encoded by WP_046973630.1 or WP_046975675.1.
- ATP [cytosol] + H2O [cytosol] + KDO(2)-lipid (A) [periplasm] → ADP [cytosol] + H+ [cytosol] + Phosphate [cytosol] + KDO(2)-lipid (A) [extracellular space]. Lipid A transport via ABC system (periplasm to extracellular), encoded by WP_046974921.1 and WP_046974922.1 and WP_046975284.1 and WP_046975285.1 and WP_046975286.1.
- H+ + Hexadecanoate (n-C16:0) + KDO(2)-lipid (A) → H2O + Hepta-acylated KDO(2)-lipid (A) in the extracellular space. Lipid A:hexadecanoate transferase (n-C16:0) (extracellular membrane), encoded by WP_046975881.1.
- KDO(2)-lipid (A) + Phosphatidylethanolamine (dihexadec-9enoyl, n-C16:1) → 1,2-Diacyl-sn-glycerol (dihexadec-9-enoyl, n-C16:1) + Phosphoethanolamine KDO(2)-lipid (A) in the periplasm. Phosphoethanolamine transferase (c-C16:1), encoded by WP_046974951.1.
- ATP [cytosol] + H2O [cytosol] + Phosphoethanolamine KDO(2)-lipid (A) [periplasm] → ADP [cytosol] + H+ [cytosol] + Phosphate [cytosol] + Phosphoethanolamine KDO(2)-lipid (A) [extracellular space]. Phosphoethanolamine lipid A transport via ABC system (periplasm to extracellular), encoded by WP_046974921.1 and WP_046974922.1 and WP_046975284.1 and WP_046975285.1 and WP_046975286.1.
- KDO(2)-lipid (A) + Phosphatidylethanolamine (dioctadec-11-enoyl, n-C18:1) → 1,2-Diacyl-sn-glycerol (dioctadec-11-enoyl, n-C18:1) + Phosphoethanolamine KDO(2)-lipid (A) in the periplasm. Phosphoethanolamine transferase (c-C16:1), encoded by WP_046974951.1.
- Cis-hexadec-9-enoyl-[acyl-carrier protein] (n-C16:1) + KDO(2)-lipid IV(A) → Acyl carrier protein + KDO(2)-lipid IV(A) with palmitoleoyl in the cytosol. Endotoxin Synthesis (palmitoleoyl ACP), no gene assigned.
- KDO(2)-lipid IV(A) with palmitoleoyl + Myristoyl-ACP (n-C14:0ACP) → Acyl carrier protein + Cold adapted KDO(2)-lipid (A) in the cytosol. Endotoxin Synthesis (myristoyl transferase), encoded by WP_046976333.1.
- ATP [cytosol] + H2O [cytosol] + Cold adapted KDO(2)-lipid (A) [cytosol] → ADP [cytosol] + H+ [cytosol] + Phosphate [cytosol] + Cold adapted KDO(2)-lipid (A) [periplasm]. Lipid (cold) A transport via ABC system (periplasm), encoded by WP_046975675.1.
- ATP [cytosol] + H2O [cytosol] + Cold adapted KDO(2)-lipid (A) [periplasm] → ADP [cytosol] + H+ [cytosol] + Phosphate [cytosol] + Cold adapted KDO(2)-lipid (A) [extracellular space]. Cold lipid A transport via ABC system (periplasm to extracellular), encoded by WP_046974921.1 and WP_046974922.1 and WP_046975284.1 and WP_046975285.1 and WP_046975286.1.
- Sedoheptulose 7-phosphate → D-Glycero-D-manno-heptose 7-phosphate in the cytosol. Sedoheptulose 7-phosphate isomerase (EC 5.3.1.28), encoded by diaA [WP_021323587_1] or LGZ99_RS06220 [WP_036837345_1] or WP_046975095.1.
- ATP + D-Glycero-D-manno-heptose 7-phosphate → ADP + D-Glycero-D-manno-heptose 1,7-bisphosphate + H+ in the cytosol. D-glycero-D-manno-heptose 7-phosphate kinase, encoded by WP_046975333.1.
- D-Glycero-D-manno-heptose 1,7-bisphosphate + H2O → D-Glycero-D-manno-heptose 1-phosphate + Phosphate in the cytosol. D-glycero-D-manno-heptose 1,7-bisphosphate phosphatase, encoded by WP_046974054.1.
- ATP + D-Glycero-D-manno-heptose 1-phosphate + H+ → ADP-D-glycero-D-manno-heptose + Diphosphate in the cytosol. D-glycero-D-manno-hepose 1-phosphate adenyltransferase (EC 2.7.7.70), encoded by WP_046975333.1.
- ADP-D-glycero-D-manno-heptose → ADP-L-glycero-D-manno-heptose in the cytosol. ADP-D-glycero-D-manno-heptose epimerase (EC 5.1.3.20), encoded by WP_046974533.1.
- Nicotinamide adenine dinucleotide + UDP-D-glucuronate → CO2 + Nicotinamide adenine dinucleotide - reduced + UDP-4-keto-pyranose in the cytosol. UDP-glucuronate C-4'' decarboxylase (EC 1.1.1.305), encoded by WP_046975039.1 or WP_046976002.1.
- L-Glutamate + UDP-4-keto-pyranose ⇌ 2-Oxoglutarate + Uridine 5''-diphospho-{beta}-4-deoxy-4-amino-L-arabinose in the cytosol. UDP-4''-ketopentose:UDP-4-amino-4-deoxy-L-arabinose aminotransferase (EC 2.6.1.87), encoded by WP_046974505.1 or WP_046975156.1 or WP_046976000.1.
- 10-Formyltetrahydrofolate + Uridine 5''-diphospho-{beta}-4-deoxy-4-amino-L-arabinose → H+ + 5,6,7,8-Tetrahydrofolate + Uridine 5''-diphospho-{beta}-4-deoxy-4-formamido-L-arabinose in the cytosol. UDP-L-Ara4N formyltransferase (EC 2.1.2.13), encoded by WP_046975039.1 or WP_046976002.1.

Genes: WP_046974921.1, WP_046974922.1, WP_046975284.1, WP_046975285.1, WP_046975286.1, WP_046974533.1, WP_046975675.1, WP_046974365.1, WP_046974374.1, WP_046974367.1, WP_046976554.1, WP_046976333.1, WP_046974267.1, WP_046974540.1, WP_046975333.1, WP_046974054.1, WP_046974535.1, WP_046974534.1, WP_046974541.1, WP_046975678.1, kdsC, WP_046976370.1, WP_046976004.1, WP_046973630.1, WP_046975881.1, WP_046974071.1, waaA, WP_046974951.1, diaA, LGZ99_RS06220, WP_046975095.1, WP_046975676.1, WP_046974073.1, WP_046974072.1, acpP, WP_046975039.1, WP_046976002.1, WP_046974505.1, WP_046975156.1, WP_046976000.1, lpxC, WP_046976005.1, WP_046976006.1, WP_046976003.1, WP_046976001.1, WP_046973882.1, WP_046973896.1